D-xylose degradation IV in Paragemmobacter aquarius
Subsystem of Gemmobacter-aquarius (paromita98/RECONSTRUCTION-OF-GENOME-SCALE-METABOLIC-MODEL), a genome-scale metabolic model of Paragemmobacter aquarius. It holds 7 reactions and 2 genes.

reaction | equation | compartment | EC | gene rule | PMID
rxn00324_c0: Glycolate:NADP+ oxidoreductase | NADP + Glycolate <=> H+ + Glyoxalate + NADPH | cytosol | 1.1.1.26 | NZ_CP028918_1_2861311_2860328 | -
rxn00330_c0: acetyl-CoA:glyoxylate C-acetyltransferase (thioester-hydrolysing, carboxymethyl-forming) | H2O + Glyoxalate + Acetyl-CoA => H+ + CoA + L-Malate | cytosol | 2.3.3.9, 4.1.3.2 | NZ_CP028918_1_1478944_1476809 | -
rxn00512_c0: Glycolate:NAD+ oxidoreductase | NAD + Glycolate => H+ + Glyoxalate + NADH | cytosol | 1.1.1.26 | NZ_CP028918_1_2861311_2860328 | -
rxn01011_c0: D-Glycerate:NAD+ 2-oxidoreductase | NAD + Glycerate <=> H+ + NADH + Hydroxypyruvate | cytosol | 1.1.1.26 | - | -
rxn01307_c0: 2-dehydro-3-deoxy-L-pentonate glycolaldehyde-lyase (pyruvate-forming) | 2-Dehydro-3-deoxy-L-pentonate <=> Pyruvate + Glycolaldehyde | cytosol | 4.1.2.28 | - | -
rxn01306_c0: 2-dehydro-3-deoxy-D-pentonate glycolaldehyde-lyase (pyruvate-forming) | 2-Dehydro-3-deoxy-D-xylonate <=> Pyruvate + Glycolaldehyde | cytosol | 4.1.2.28 | - | -
rxn01753_c0: D-Xylonate hydro-lyase | D-Xylonate => H2O + 2-Dehydro-3-deoxy-D-xylonate | cytosol | 4.2.1.82 | - | -